Organism: Devosia insulae DS-56. Proteins placed by automatic annotation (unreviewed entries).

Sub-pathway: UDP-alpha-D-glucuronate from UDP-alpha-D-glucose
Step 1 of 1: UDP-glucose 6-dehydrogenase (EC 1.1.1.22). Genes: VW23_005285 (A0A1E5XIC2), VW23_016585 (A0A1E5XS05)
  UDP-alpha-D-glucose + 2 NAD(+) + H2O = UDP-alpha-D-glucuronate + 2 NADH + 3 H(+) [RHEA:23596]

Pathway: UDP-alpha-D-glucuronate biosynthesis (nucleotide-sugar biosynthesis) in Devosia insulae DS-56.
